Ubiquinone and other terpenoid-quinone biosynthesis in Bacillus massilioanorexius AP8
Subsystem of AGORA2 Bacillus massilioanorexius AP8, a genome-scale metabolic model of Bacillus massilioanorexius AP8, version 2.01. It holds 18 reactions and 7 genes.

1. Chorismate pyruvate lyase (CHRPL), EC 4.1.3.40
   chorismate => 4-hydroxybenzoate + Pyruvate  (cytosol)

2. Hydroxybenzoate octaprenyltransferase (HBZOPT), EC 2.5.1.39
   4-hydroxybenzoate + all-trans-Octaprenyl diphosphate => 3-Octaprenyl-4-hydroxybenzoate + Diphosphate  (cytosol)

3. Octaprenyl-hydroxybenzoate decarboxylase (OPHBDC), EC 4.1.1.-
   3-Octaprenyl-4-hydroxybenzoate + proton => 2-Octaprenylphenol + Carbon dioxide  (cytosol)

4. 2-Octaprenylphenol hydroxylase (anaerobic) (OPHHX3)
   2-Octaprenylphenol + 2 ATP + 3 Water + Nicotinamide adenine dinucleotide => 2-Octaprenyl-6-hydroxyphenol + 2 ADP + 3 proton + Nicotinamide adenine dinucleotide - reduced + 2 hydrogenphosphate  (cytosol)

5. 2-octaprenyl-6-hydroxyphenol methylase (OHPHM), EC 2.1.1.222, 2.1.1.64
   2-Octaprenyl-6-hydroxyphenol + S-Adenosyl-L-methionine => 2-Octaprenyl-6-methoxyphenol + S-Adenosyl-L-homocysteine + proton  (cytosol)

6. 2-octaprenyl-6-methoxyphenol hydroxylase (anaerobic) (OMPHHX3), EC 1.14.13.-
   2-Octaprenyl-6-methoxyphenol + 2 ATP + 3 Water + Nicotinamide adenine dinucleotide => 2-Octaprenyl-6-methoxy-1,4-benzoquinol + 2 ADP + 3 proton + Nicotinamide adenine dinucleotide - reduced + 2 hydrogenphosphate  (cytosol)

7. 2-Octaprenyl-6-methoxy-benzoquinol methylase (OMBZLM), EC 2.1.1.201
   2-Octaprenyl-6-methoxy-1,4-benzoquinol + S-Adenosyl-L-methionine => 2-Octaprenyl-3-methyl-6-methoxy- 1,4-benzoquinol + S-Adenosyl-L-homocysteine + proton  (cytosol)

8. 2-Octaprenyl-3-methyl-6-methoxy-1,4-benzoquinol hydroxylase (anaerobic) (OMMBLHX3), EC 1.14.13.-
   2-Octaprenyl-3-methyl-6-methoxy- 1,4-benzoquinol + 2 ATP + 3 Water + Nicotinamide adenine dinucleotide => 2-Octaprenyl-3-methyl-5-hydroxy-6-methoxy-1,4-benzoquinol + 2 ADP + 3 proton + Nicotinamide adenine dinucleotide - reduced + 2 hydrogenphosphate  (cytosol)

9. 3-Dimethylubiquinonol 3-methyltransferase (DMQMT), EC 2.1.1.64
   2-Octaprenyl-3-methyl-5-hydroxy-6-methoxy-1,4-benzoquinol + S-Adenosyl-L-methionine => S-Adenosyl-L-homocysteine + proton + Ubiquinol-8  (cytosol)

10. isochorismate synthase (ICHORS), EC 5.4.99.6
   chorismate <=> Isochorismate  (cytosol)
   Genes: BN349_RS19325 or BN349_RS19325

11. 2-succinyl-5-enolpyruvyl-6-hydroxy-3-cyclohexene-1-carboxylic-acid synthase (SEPHCHS), EC 2.2.1.9
   2-Oxoglutarate + proton + Isochorismate => 2-Succinyl-5-enolpyruvyl-6-hydroxy-3-cyclohexene-1-carboxylate + Carbon dioxide  (cytosol)
   Genes: BN349_RS19320

12. 2-succinyl-6-hydroxy-2,4-cyclohexadiene-1-carboxylate synthase (SHCHCS3), EC 4.2.99.20
   2-Succinyl-5-enolpyruvyl-6-hydroxy-3-cyclohexene-1-carboxylate => 2-Succinyl-6-hydroxy-2,4-cyclohexadiene-1-carboxylate + Pyruvate  (cytosol)
   Genes: BN349_RS19315

13. O-succinylbenzoate-CoA synthase (SUCBZS), EC 4.2.1.-
   2-Succinyl-6-hydroxy-2,4-cyclohexadiene-1-carboxylate => Water + o-Succinylbenzoate  (cytosol)
   Genes: BN349_RS07920 or BN349_RS19300

14. o-succinylbenzoate-CoA ligase (SUCBZL), EC 6.2.1.26
   ATP + Coenzyme A + o-Succinylbenzoate => AMP + Diphosphate + O-Succinylbenzoyl-CoA  (cytosol)
   Genes: BN349_RS19305

15. 1,4-dihydroxy-2-naphthoyl-CoA synthase (DHNAS)
   proton + O-Succinylbenzoyl-CoA => 1,4-Dihydroxy-2-naphthoyl-CoA + Water  (cytosol)
   Genes: BN349_RS19310

16. naphthoate synthase (NPHS), EC 4.1.3.36
   O-Succinylbenzoyl-CoA => Coenzyme A + 1,4-Dihydroxy-2-naphthoate  (cytosol)
   Genes: BN349_RS19310

17. 1,4-dihydroxy-2-naphthoate octaprenyltransferase (DHNAOT4), EC 2.5.1.74
   1,4-Dihydroxy-2-naphthoate + proton + all-trans-Octaprenyl diphosphate => 2-Demethylmenaquinol 8 + Carbon dioxide + Diphosphate  (cytosol)

18. S-adenosylmethione:2-demthylmenaquinole methyltransferase (menaquinone 8) (AMMQLT8), EC 2.1.1.163
   2-Demethylmenaquinol 8 + S-Adenosyl-L-methionine => S-Adenosyl-L-homocysteine + proton + Menaquinol 8  (cytosol)

Genes: BN349_RS19310, BN349_RS19325, BN349_RS19320, BN349_RS19315, BN349_RS19305, BN349_RS07920, BN349_RS19300